Regulation of PTEN localization

Organism: Saccharomyces cerevisiae
Source: Reactome R-SCE-8948747

Inferred computationally, by protein orthology, from the curated human pathway; names of forms and residue numbers follow that pathway's proteins.

Part of: PTEN Regulation

Evidence (PubMed): 19473982, 17218261, 18716620

Steps (the source gives no order):

Step 1. Deubiquitinated PTEN translocates to the cytosol
TEP1 [nucleoplasm] -> TEP1 [cytosol]
Evidence (PubMed): 18716620

Step 2. Monoubiquitinated PTEN translocates to the nucleus
TEP1 {ubiquitinylated lysine at 13, ubiquitinylated lysine at 289} [cytosol] -> TEP1 {ubiquitinylated lysine at 13, ubiquitinylated lysine at 289} [nucleoplasm]
Evidence (PubMed): 17218261

Participating genes (1): TEP1